7,8-dihydroneopterin triphosphate biosynthesis in Arenibacter nanhaiticus

Class: Cofactor biosynthesis. Proteins placed by automatic annotation (unreviewed entries).

Sub-pathway: 7,8-dihydroneopterin triphosphate from GTP
Step 1 of 1: GTP cyclohydrolase I (EC 3.5.4.16). Genes: folE (SAMN04487911_10530, A0A1M6DIJ6), folE (SAMN04487911_1236, A0A1M6JT02)
  GTP + H2O = 7,8-dihydroneopterin 3'-triphosphate + formate + H(+) [RHEA:17473]
